L-valine degradation in Advenella kashmirensis WT001

Class: Amino-acid degradation. Proteins placed by automatic annotation (unreviewed entries).

Member: 3-hydroxyisobutyrate dehydrogenase (EC 1.1.1.31). Genes: TKWG_16740 (I3UE41)
  3-hydroxy-2-methylpropanoate + NAD(+) = 2-methyl-3-oxopropanoate + NADH + H(+) [RHEA:17681]
